Organism: Candidatus Desulforudis audaxviator MP104C. Proteins placed by automatic annotation (unreviewed entries).

Member: 6-carboxytetrahydropterin synthase (EC 4.1.2.50). Genes: Daud_1237 (B1I3W3)
  7,8-dihydroneopterin 3'-triphosphate + H2O = 6-carboxy-5,6,7,8-tetrahydropterin + triphosphate + acetaldehyde + 2 H(+) [RHEA:27966]
Member: 7-carboxy-7-deazaguanine synthase (EC 4.3.99.3). Genes: queE (Daud_1234, B1I3W0)
  6-carboxy-5,6,7,8-tetrahydropterin + H(+) = 7-carboxy-7-carbaguanine + NH4(+) [RHEA:27974]

Pathway: 7-cyano-7-deazaguanine biosynthesis (purine metabolism) in Candidatus Desulforudis audaxviator MP104C.
